Organism: Durio zibethinus. Proteins placed by automatic annotation (unreviewed entries).

Sub-pathway: UMP from uridine
Step 1 of 1: uridine/cytidine kinase (EC 2.7.1.48). Genes: LOC111287029 (A0A6P5XXJ2), LOC111299524 (A0A6P5ZDQ1), LOC111317896 (A0A6P6BGF2)
  uridine + ATP = UMP + ADP + H(+) [RHEA:16825]
  cytidine + ATP = CMP + ADP + H(+) [RHEA:24674]
Step 1 of 1: uridine/cytidine kinase (EC 2.7.1.48). Genes: LOC111275548 (A0A6P5WKL3), LOC111287029 (A0A6P5XXL1), LOC111291835 (A0A6P5YH25), LOC111317896 (A0A6P6BGB7)
  cytidine + ATP = CMP + ADP + H(+) [RHEA:24674]
  uridine + ATP = UMP + ADP + H(+) [RHEA:16825]

Not placed at a step:
Other members. Genes: LOC111287029 (A0A6P5XYT4), LOC111293826 (A0A6P5YQD6), LOC111299524 (A0A6P5ZDB9), LOC111311099 (A0A6P6AN21)

Pathway: UMP biosynthesis via salvage pathway (pyrimidine metabolism) in Durio zibethinus.
